Polyprenyl Metabolism in Giesbergeria anulus ATCC 35958
Subsystem of EMBL GEMs Giesbergeria anulus ATCC 35958, a genome-scale metabolic model of Giesbergeria anulus ATCC 35958. It holds 3 reactions and 2 genes.
The model file names no subsystems; reactions are grouped by the subsystem or pathway that their identifiers have in BiGG, VMH, KEGG or MetaCyc, so a group may be only a fragment of its pathway.

reaction | equation | compartment | EC | gene rule | PMID
DPPS: Decaprenyl synthase | Farnesyl diphosphate + 7 Isopentenyl diphosphate → 7 Diphosphate + All trans Decaprenyl diphosphate | cytosol | 2.5.1.91 | WP_091452461.1 | -
UDPDPS: Undecaprenyl-diphosphate synthase | Isopentenyl diphosphate + All trans Decaprenyl diphosphate → Diphosphate + Undecaprenyl diphosphate | cytosol | - | WP_091452461.1 | -
MECDPDH: 2C-methyl-D-erythritol 2,4 cyclodiphosphate dehydratase | 2-C-methyl-D-erythritol 2,4-cyclodiphosphate + H+ → 1-hydroxy-2-methyl-2-(E)-butenyl 4-diphosphate + H2O | cytosol | - | WP_091454115.1 | -

Genes: WP_091452461.1, WP_091454115.1